MapMan bin: Cell cycle > regulation > cyclin-dependent kinase complex
Species: Arabidopsis thaliana
Database: MapMan bin assignment (Mercator4 X4, Ensembl Plants 39)
Identifier: 13.1.2
Parent bin: Cell cycle > regulation
Child terms with annotated genes: Cell cycle > regulation > cyclin-dependent kinase complex > CDKB catalytic component (2); Cell cycle > regulation > cyclin-dependent kinase complex > CDKC catalytic component (1); Cell cycle > regulation > cyclin-dependent kinase complex > CDKD catalytic component (2); Cell cycle > regulation > cyclin-dependent kinase complex > CDKE catalytic component (1); Cell cycle > regulation > cyclin-dependent kinase complex > CDKF catalytic component (1); Cell cycle > regulation > cyclin-dependent kinase complex > CDKG catalytic component (2); Cell cycle > regulation > cyclin-dependent kinase complex > CKS scaffolding component (1)

Cell cycle > regulation > cyclin-dependent kinase complex > CDKB catalytic component (2):
CDKB1;1, CDKB1;2

Cell cycle > regulation > cyclin-dependent kinase complex > CDKC catalytic component (1):
CDKC2

Cell cycle > regulation > cyclin-dependent kinase complex > CDKD catalytic component (2):
CAK4 CDKD1;1

Cell cycle > regulation > cyclin-dependent kinase complex > CDKE catalytic component (1):
CDKE;1

Cell cycle > regulation > cyclin-dependent kinase complex > CDKF catalytic component (1):
CAK1AT

Cell cycle > regulation > cyclin-dependent kinase complex > CDKG catalytic component (2):
- AT1G67580 (Protein kinase superfamily protein)
- AT5G63370 (Protein kinase superfamily protein)

Cell cycle > regulation > cyclin-dependent kinase complex > CKS scaffolding component (1):
CKS2
